Fe-Mo cofactor biosynthesis in Candidatus Viridilinea mediisalina

Class: Cofactor biosynthesis. Proteins placed by automatic annotation (unreviewed entries).

Other members. Genes: nifN (CJ255_01365, A0A2A6RPA1), CJ255_01355 (A0A2A6RPU4)
